# DNA-dependent protein kinase catalytic subunit (Serine/threonine-protein kinase mTOR, Mtor, UniProt P42346)

Organism: Rattus norvegicus
EC: 2.7.11.1

## Function
Serine/threonine protein kinase which is a central regulator of cellular metabolism, growth and survival in response to hormones, growth factors, nutrients, energy and stress signals. MTOR directly or indirectly regulates the phosphorylation of at least 800 proteins. Functions as part of 2 structurally and functionally distinct signaling complexes mTORC1 and mTORC2 (mTOR complex 1 and 2). Activated mTORC1 up-regulates protein synthesis by phosphorylating key regulators of mRNA translation and ribosome synthesis. This includes phosphorylation of EIF4EBP1 and release of its inhibition toward the elongation initiation factor 4E (eiF4E). Moreover, phosphorylates and activates RPS6KB1 and RPS6KB2 that promote protein synthesis by modulating the activity of their downstream targets including ribosomal protein S6, eukaryotic translation initiation factor EIF4B, and the inhibitor of translation initiation PDCD4. Stimulates the pyrimidine biosynthesis pathway, both by acute regulation through RPS6KB1-mediated phosphorylation of the biosynthetic enzyme CAD, and delayed regulation, through transcriptional enhancement of the pentose phosphate pathway which produces 5-phosphoribosyl-1-pyrophosphate (PRPP), an allosteric activator of CAD at a later step in synthesis, this function is dependent on the mTORC1 complex. Regulates ribosome synthesis by activating RNA polymerase III-dependent transcription through phosphorylation and inhibition of MAF1 an RNA polymerase III-repressor. In parallel to protein synthesis, also regulates lipid synthesis through SREBF1/SREBP1 and LPIN1. To maintain energy homeostasis mTORC1 may also regulate mitochondrial biogenesis through regulation of PPARGC1A. mTORC1 also negatively regulates autophagy through phosphorylation of ULK1. Under nutrient sufficiency, phosphorylates ULK1 at 'Ser-758', disrupting the interaction with AMPK and preventing activation of ULK1. Also prevents autophagy through phosphorylation of the autophagy inhibitor DAP. mTORC1 exerts a feedback control on upstream growth factor signaling that includes phosphorylation and activation of GRB10 a INSR-dependent signaling suppressor. Among other potential targets mTORC1 may phosphorylate CLIP1 and regulate microtubules. As part of the mTORC2 complex MTOR may regulate other cellular processes including survival and organization of the cytoskeleton. Plays a critical role in the phosphorylation at 'Ser-473' of AKT1, a pro-survival effector of phosphoinositide 3-kinase, facilitating its activation by PDK1. mTORC2 may regulate the actin cytoskeleton, through phosphorylation of PRKCA, PXN and activation of the Rho-type guanine nucleotide exchange factors RHOA and RAC1A or RAC1B. mTORC2 also regulates the phosphorylation of SGK1 at 'Ser-421'. Regulates osteoclastogenesis by adjusting the expression of CEBPB isoforms (By similarity).

## Regulation
Caspase-3 activates (+) DNA-dependent protein kinase catalytic subunit